A KEGG organism pathway
Organism: Raphanus sativus (radish) (Eukaryotes > Plants > Eudicots > Mustard family)
Genes are placed on KEGG's reference pathway by orthology. The organism may not use every step.

Reaction sequence 1 (genes listed for only part of it):
1. UDP-N-acetyl-alpha-D-glucosamine => UDP-3-O-(3-hydroxytetradecanoyl)-N-acetylglucosamine. (3R)-3-Hydroxytetradecanoyl-[acyl-carrier protein] + UDP-N-acetyl-alpha-D-glucosamine <=> Acyl-carrier protein + UDP-3-O-(3-hydroxytetradecanoyl)-N-acetylglucosamine (R04567, EC 2.3.1.129). Catalysed by UDP-N-acetylglucosamine acyltransferase: 108819035.
2. UDP-3-O-(3-hydroxytetradecanoyl)-N-acetylglucosamine => UDP-3-O-(3-hydroxytetradecanoyl)-D-glucosamine. UDP-3-O-(3-hydroxytetradecanoyl)-N-acetylglucosamine + H2O <=> UDP-3-O-(3-hydroxytetradecanoyl)-D-glucosamine + Acetate (R04587, EC 3.5.1.108). Catalysed by UDP-3-O-[3-hydroxymyristoyl] N-acetylglucosamine deacetylase: 108819770.
3. UDP-3-O-(3-hydroxytetradecanoyl)-D-glucosamine => UDP-2,3-bis(3-hydroxytetradecanoyl)glucosamine. UDP-3-O-(3-hydroxytetradecanoyl)-D-glucosamine + (3R)-3-Hydroxytetradecanoyl-[acyl-carrier protein] <=> UDP-2,3-bis(3-hydroxytetradecanoyl)glucosamine + Acyl-carrier protein (R04550, EC 2.3.1.191). Catalysed by UDP-3-O-[3-hydroxymyristoyl] glucosamine N-acyltransferase: 108826776.
4. UDP-2,3-bis(3-hydroxytetradecanoyl)glucosamine => Lipid X. Reaction R04549. No gene is listed for this step.
5. UDP-2,3-bis(3-hydroxytetradecanoyl)glucosamine + Lipid X => Lipid A disaccharide. UDP-2,3-bis(3-hydroxytetradecanoyl)glucosamine + Lipid X <=> UDP + Lipid A disaccharide (R04606, EC 2.4.1.182). Catalysed by lipid-A-disaccharide synthase: 108857528.
6. Lipid A disaccharide => 2,3,2'3'-Tetrakis(3-hydroxytetradecanoyl)-D-glucosaminyl-1,6-beta-D-glucosamine 1,4'-bisphosphate. ATP + Lipid A disaccharide <=> ADP + 2,3,2'3'-Tetrakis(3-hydroxytetradecanoyl)-D-glucosaminyl-1,6-beta-D-glucosamine 1,4'-bisphosphate (R04657, EC 2.7.1.130). Catalysed by tetraacyldisaccharide 4'-kinase: 108809293.
7. 2,3,2'3'-Tetrakis(3-hydroxytetradecanoyl)-D-glucosaminyl-1,6-beta-D-glucosamine 1,4'-bisphosphate => 3-Deoxy-D-manno-octulosonyl-lipid IV(A). 2,3,2'3'-Tetrakis(3-hydroxytetradecanoyl)-D-glucosaminyl-1,6-beta-D-glucosamine 1,4'-bisphosphate + CMP-3-deoxy-D-manno-octulosonate <=> 3-Deoxy-D-manno-octulosonyl-lipid IV(A) + CMP (R04658, EC 2.4.99.12). Catalysed by 3-deoxy-D-manno-octulosonic-acid transferase: 108815904.
8. 3-Deoxy-D-manno-octulosonyl-lipid IV(A) => KDO2-lipid IVA. 3-Deoxy-D-manno-octulosonyl-lipid IV(A) + CMP-3-deoxy-D-manno-octulosonate <=> KDO2-lipid IVA + CMP (R05074, EC 2.4.99.13). Catalysed by 3-deoxy-D-manno-octulosonic-acid transferase: 108815904.
9. KDO2-lipid IVA => Lauroyl-KDO2-lipid IV(A). Reaction R05146. No gene is listed for this step.
10. Lauroyl-KDO2-lipid IV(A) => KDO2-lipid A. Reaction R05075. No gene is listed for this step.

Further reactions:
3-Deoxy-D-manno-octulosonyl-lipid IV(A) + CMP-3-deoxy-D-manno-octulosonate <=> Di[3-deoxy-D-manno-octulosonyl]-lipid IV(A) + CMP (R06285, EC 2.4.99.13). Catalysed by 3-deoxy-D-manno-octulosonic-acid transferase: 108815904.

This pathway is Lipopolysaccharide biosynthesis - Raphanus sativus (radish).
KEGG pathway rsz00540
Class: Metabolism > Glycan biosynthesis and metabolism

Lipopolysaccharide (LPS) is the major component of the outer membrane of Gram-negative bacteria consisting of three domains: a hydrophobic anchor called lipid A, a non-repeating core oligosaccharide (OS) and a repetitive glycan polymer called O-antigen or O-polysaccharide (O-PS). The enzymes for the biosynthesis of lipid A are well conserved among Gram-negative bacterial species. The core OS connecting lipid A with O-antigen is divided into inner and outer parts. Five core types, K-12 and R1-R4, are identified in Escherichia coli, with the common inner part composed of Kdo (ketodeoxyoctulosonic acid) and Hep (heptose) residues and the outer part made of various sugar residues. O-antigen is the most variable part used for serotyping of pathogenic Escherichia coli, where about 170 types are known. All three domains are involved in toxicity, pathogenicity, antimicrobial resistance and other activities.
